1,4-dihydroxy-2-naphthoate biosynthesis in Flavobacterium sandaracinum

Class: Quinol/quinone metabolism. Proteins placed by automatic annotation (unreviewed entries).

Sub-pathway: 1,4-dihydroxy-2-naphthoate from chorismate
Step 2 of 7: 2-succinyl-5-enolpyruvyl-6-hydroxy-3-cyclohexene-1-carboxylic-acid synthase (EC 2.2.1.9). Genes: menD (E0F91_02830, A0A4R5D1W3)
  isochorismate + 2-oxoglutarate + H(+) = 5-enolpyruvoyl-6-hydroxy-2-succinyl-cyclohex-3-ene-1-carboxylate + CO2 [RHEA:25593]
Step 6 of 7: 1,4-dihydroxy-2-naphthoyl-CoA synthase (EC 4.1.3.36). Genes: menB (E0F91_02370, A0A4R5D1Z4)
  2-succinylbenzoyl-CoA + H(+) = 1,4-dihydroxy-2-naphthoyl-CoA + H2O [RHEA:26562]
